7-cyano-7-deazaguanine biosynthesis in Chitinasiproducens palmae

Class: Purine metabolism. Proteins placed by automatic annotation (unreviewed entries).

Member: 6-carboxytetrahydropterin synthase (EC 4.1.2.50). Genes: SAMN05216551_101344 (A0A1H2PJA2), SAMN05216551_11153 (A0A1H2PT50)
  7,8-dihydroneopterin 3'-triphosphate + H2O = 6-carboxy-5,6,7,8-tetrahydropterin + triphosphate + acetaldehyde + 2 H(+) [RHEA:27966]
Member: 7-carboxy-7-deazaguanine synthase (EC 4.3.99.3). Genes: queE (SAMN05216551_11152, A0A1H2PT70)
  6-carboxy-5,6,7,8-tetrahydropterin + H(+) = 7-carboxy-7-carbaguanine + NH4(+) [RHEA:27974]
Member: 7-cyano-7-deazaguanine synthase (EC 6.3.4.20). Genes: queC (SAMN05216551_11151, A0A1H2PU14)
  7-carboxy-7-carbaguanine + NH4(+) + 2 ATP = 7-cyano-7-carbaguanine + 2 AMP + 2 diphosphate + 2 H(+) [RHEA:27982]
